Organism: Grimontia hollisae CIP 101886. Proteins placed by automatic annotation (unreviewed entries).

Member: thymidylate synthase (EC 2.1.1.45). Genes: thyA (VHA_001892, D0I817)
  dUMP + (6R)-5,10-methylene-5,6,7,8-tetrahydrofolate = 7,8-dihydrofolate + dTMP [RHEA:12104]

Pathway: dTTP biosynthesis (pyrimidine metabolism) in Grimontia hollisae CIP 101886.
